Pathway: Cyanoamino acid metabolism - Fervidobacterium nodosum
KEGG pathway fno00460
Organism: Fervidobacterium nodosum (Prokaryotes > Bacteria > Thermotogota > Fervidobacterium)
The steps and any description are KEGG's general ones. This genome's genes are matched to them by orthology.
Class: Metabolism > Metabolism of other amino acids

## Reactions
L-Asparagine => L-Aspartate. L-Asparagine + H2O <=> L-Aspartate + Ammonia (R00485, EC 3.5.1.1). Catalysed by L-asparaginase: Fnod_1215.
Dhurrin => (S)-4-Hydroxymandelonitrile. Dhurrin + H2O <=> (S)-4-Hydroxymandelonitrile + beta-D-Glucose (R10035, EC 3.2.1.21). Catalysed by beta-glucosidase: Fnod_0287, Fnod_1599; beta-glucosidase: Fnod_1530.
Glycine <=> L-Serine. 5,10-Methylenetetrahydrofolate + Glycine + H2O <=> Tetrahydrofolate + L-Serine (R00945, EC 2.1.2.1). Catalysed by glycine hydroxymethyltransferase: Fnod_0085.
Prunasin => Mandelonitrile. Prunasin + H2O <=> Mandelonitrile + D-Glucose (R02558, EC 3.2.1.21). Catalysed by beta-glucosidase: Fnod_0287, Fnod_1599; beta-glucosidase: Fnod_1530.
Amygdalin => Prunasin. Prunasin + D-Glucose <=> Amygdalin + H2O (R02985, EC 3.2.1.21). Catalysed by beta-glucosidase: Fnod_0287, Fnod_1599; beta-glucosidase: Fnod_1530.
Lotaustralin => (2R)-2-Hydroxy-2-methylbutanenitrile. Lotaustralin + H2O <=> (2R)-2-Hydroxy-2-methylbutanenitrile + beta-D-Glucose (R10039, EC 3.2.1.21). Catalysed by beta-glucosidase: Fnod_0287, Fnod_1599; beta-glucosidase: Fnod_1530.
Linamarin => Acetone cyanohydrin. Linamarin + H2O <=> Acetone cyanohydrin + beta-D-Glucose (R10040, EC 3.2.1.21). Catalysed by beta-glucosidase: Fnod_0287, Fnod_1599; beta-glucosidase: Fnod_1530.
